Lipoprotein biosynthesis (diacylglyceryl transfer) in Lentibacillus halodurans

Class: Protein modification. Proteins placed by automatic annotation (unreviewed entries).

Member: phosphatidylglycerol--prolipoprotein diacylglyceryl transferase (EC 2.5.1.145). Genes: lgt (SAMN04488072_10384, A0A1I0WK83)
  L-cysteinyl-[prolipoprotein] + a 1,2-diacyl-sn-glycero-3-phospho-(1'-sn-glycerol) = an S-1,2-diacyl-sn-glyceryl-L-cysteinyl-[prolipoprotein] + sn-glycerol 1-phosphate + H(+) [RHEA:56712]
